AGORA2 Alistipes onderdonkii ERR1022461: Glycine, serine, alanine, and threonine metabolism
Organism: Alistipes onderdonkii ERR1022461
15 reactions and 19 genes.

reaction | equation | compartment | EC | gene rule | PMID
aspartate kinase, irreversible | L-aspartate + ATP => 4-Phospho-L-aspartate + ADP | cytosol | - | ERR1022461.contigs.RAST.CDS.1731 | -
aspartate-semialdehyde dehydrogenase | L-Aspartate 4-semialdehyde + Nicotinamide adenine dinucleotide phosphate + hydrogenphosphate <=> 4-Phospho-L-aspartate + proton + Nicotinamide adenine dinucleotide phosphate - reduced | cytosol | 1.2.1.11 | ERR1022461.contigs.RAST.CDS.1719 | -
homoserine dehydrogenase (NADH) | L-homoserine + Nicotinamide adenine dinucleotide <=> L-Aspartate 4-semialdehyde + proton + Nicotinamide adenine dinucleotide - reduced | cytosol | 1.1.1.3 | ERR1022461.contigs.RAST.CDS.927 | -
homoserine dehydrogenase (NADPH) | L-homoserine + Nicotinamide adenine dinucleotide phosphate <=> L-Aspartate 4-semialdehyde + proton + Nicotinamide adenine dinucleotide phosphate - reduced | cytosol | 1.1.1.3 | ERR1022461.contigs.RAST.CDS.927 | -
homoserine kinase | ATP + L-homoserine => ADP + proton + O-phosphonato-L-homoserine(2-) | cytosol | 2.7.1.39 | ERR1022461.contigs.RAST.CDS.105 | -
Threonine Synthase | Water + O-phosphonato-L-homoserine(2-) => hydrogenphosphate + L-threonine | cytosol | 4.2.3.1 | ERR1022461.contigs.RAST.CDS.738 or ERR1022461.contigs.RAST.CDS.104 | -
L-threonine dehydrogenase | Nicotinamide adenine dinucleotide + L-threonine => L-2-amino-3-oxobutanoic acid + proton + Nicotinamide adenine dinucleotide - reduced | cytosol | 1.1.1.103 | ERR1022461.contigs.RAST.CDS.1919 | -
glycine C-acetyltransferase | Acetyl-CoA + Glycine <=> L-2-amino-3-oxobutanoic acid + Coenzyme A | cytosol | 2.3.1.29 | ERR1022461.contigs.RAST.CDS.2004 or ERR1022461.contigs.RAST.CDS.1426 | -
3-Phospho-D-glycerateNAD+ 2-oxidoreductase | 3-Phospho-D-glycerate + Nicotinamide adenine dinucleotide <=> 3-phosphonatooxypyruvate(3-) + proton + Nicotinamide adenine dinucleotide - reduced | cytosol | 1.1.1.95 | ERR1022461.contigs.RAST.CDS.959 or ERR1022461.contigs.RAST.CDS.187 | -
Phosphoserine Transaminase | 3-phosphonatooxypyruvate(3-) + L-glutamate => 2-Oxoglutarate + O-Phospho-L-serine | cytosol | 2.6.1.52 | ERR1022461.contigs.RAST.CDS.960 | -
Phosphoserine Phosphatase (L-Serine) | Water + O-Phospho-L-serine => hydrogenphosphate + L-serine | cytosol | 3.1.3.3 | ERR1022461.contigs.RAST.CDS.784 or ERR1022461.contigs.RAST.CDS.1023 | -
Glycine Hydroxymethyltransferase, Reversible | L-serine + 5,6,7,8-Tetrahydrofolate <=> Glycine + Water + 5,10-Methylenetetrahydrofolate | cytosol | 2.1.2.1 | ERR1022461.contigs.RAST.CDS.788 | -
glycine-cleavage complex | Glycine + proton + Lipoylprotein => S-Aminomethyldihydrolipoylprotein + Carbon dioxide | cytosol | 1.4.4.2 | ERR1022461.contigs.RAST.CDS.1837 | -
glycine cleavage complex | S-Aminomethyldihydrolipoylprotein + 5,6,7,8-Tetrahydrofolate => Dihydrolipolprotein + 5,10-Methylenetetrahydrofolate + Ammonium | cytosol | 2.1.2.10 | ERR1022461.contigs.RAST.CDS.2828 and ERR1022461.contigs.RAST.CDS.1739 | -
glycine-cleavage complex | Dihydrolipolprotein + Nicotinamide adenine dinucleotide => proton + Lipoylprotein + Nicotinamide adenine dinucleotide - reduced | cytosol | 1.8.1.4 | ERR1022461.contigs.RAST.CDS.972 or (ERR1022461.contigs.RAST.CDS.1739 and ERR1022461.contigs.RAST.CDS.1837) or unknown genes and ERR1022461.contigs.RAST.CDS.1739) | -